# Pyrimidine metabolism - Metallosphaera hakonensis JCM 8857 = DSM 7519
KEGG pathway mhk00240
Organism: Metallosphaera hakonensis JCM 8857 = DSM 7519 (Prokaryotes > Archaea > Thermoproteota > Metallosphaera)
Genes are placed on KEGG's reference pathway by orthology. The organism may not use every step.
Class: Metabolism > Nucleotide metabolism

De novo pyrimidine biosynthesis, glutamine (+ PRPP) => UMP (module M00051, complete in this genome)
1. L-Glutamine => Carbamoyl phosphate. 2 ATP + L-Glutamine + HCO3- + H2O <=> 2 ADP + Orthophosphate + L-Glutamate + Carbamoyl phosphate (R00575, EC 6.3.5.5). Catalysed by carbamoyl-phosphate synthase large subunit: carB (DFR87_08555); carbamoyl-phosphate synthase small subunit: carA (DFR87_08560).
2. Carbamoyl phosphate => N-Carbamoyl-L-aspartate. Carbamoyl phosphate + L-Aspartate <=> Orthophosphate + N-Carbamoyl-L-aspartate (R01397, EC 2.1.3.2). Catalysed by aspartate carbamoyltransferase catalytic subunit: pyrB (DFR87_08685); aspartate carbamoyltransferase regulatory subunit: DFR87_08690.
3. N-Carbamoyl-L-aspartate <=> (S)-Dihydroorotate. (S)-Dihydroorotate + H2O <=> N-Carbamoyl-L-aspartate (R01993, EC 3.5.2.3). Catalysed by dihydroorotase: DFR87_08700.
4. (S)-Dihydroorotate <=> Orotate. (S)-Dihydroorotate + Fumarate <=> Orotate + Succinate (R01867, EC 1.3.98.1). Catalysed by dihydroorotate dehydrogenase (fumarate): DFR87_08705.
5. Orotate + 5-Phospho-alpha-D-ribose 1-diphosphate <=> Orotidine 5'-phosphate. Orotidine 5'-phosphate + Diphosphate <=> Orotate + 5-Phospho-alpha-D-ribose 1-diphosphate (R01870, EC 2.4.2.10). Catalysed by orotate phosphoribosyltransferase: DFR87_08680.
6. Orotidine 5'-phosphate => UMP. Orotidine 5'-phosphate <=> UMP + CO2 (R00965, EC 4.1.1.23). Catalysed by orotidine-5'-phosphate decarboxylase: DFR87_08675.

Pyrimidine ribonucleotide biosynthesis, UMP => UDP/UTP,CDP/CTP (module M00052, complete in this genome)
1. UMP <=> UDP. ATP + UMP <=> ADP + UDP (R00158, EC 2.7.4.22). Catalysed by uridylate kinase: DFR87_09845.
2. UDP <=> UTP. ATP + UDP <=> ADP + UTP (R00156, EC 2.7.4.6). Catalysed by nucleoside-diphosphate kinase: DFR87_07120.
3. UTP => CTP. ATP + UTP + Ammonia <=> ADP + Orthophosphate + CTP (R00571, EC 6.3.4.2). Catalysed by CTP synthase: DFR87_05615. Alternatively: ATP + UTP + L-Glutamine + H2O <=> ADP + Orthophosphate + CTP + L-Glutamate (R00573, EC 6.3.4.2). Catalysed by CTP synthase: DFR87_05615.
4. CTP <=> CDP. ATP + CDP <=> ADP + CTP (R00570, EC 2.7.4.6). Catalysed by nucleoside-diphosphate kinase: DFR87_07120.

Deoxyribonucleotide biosynthesis, ADP/GDP/CDP/UDP => dATP/dGTP/dCTP/dUTP (module M00053, complete in this genome)
1. ADP => dADP. dADP + Thioredoxin disulfide + H2O <=> Thioredoxin + ADP (R02017, EC 1.17.4.1). Catalysed by ribonucleoside-diphosphate reductase alpha chain: DFR87_10080; ribonucleoside-diphosphate reductase beta chain: DFR87_12040.
2. dADP => dATP. ATP + dADP <=> ADP + dATP (R01137, EC 2.7.4.6). Catalysed by nucleoside-diphosphate kinase: DFR87_07120.
3. New starting compound: GDP => dGDP. dGDP + Thioredoxin disulfide + H2O <=> GDP + Thioredoxin (R02019, EC 1.17.4.1). Catalysed by ribonucleoside-diphosphate reductase alpha chain: DFR87_10080; ribonucleoside-diphosphate reductase beta chain: DFR87_12040.
4. dGDP => dGTP. ATP + dGDP <=> ADP + dGTP (R01857, EC 2.7.4.6). Catalysed by nucleoside-diphosphate kinase: DFR87_07120.
5. New starting compound: CDP => dCDP. dCDP + Thioredoxin disulfide + H2O <=> Thioredoxin + CDP (R02024, EC 1.17.4.1). Catalysed by ribonucleoside-diphosphate reductase alpha chain: DFR87_10080; ribonucleoside-diphosphate reductase beta chain: DFR87_12040.
6. dCDP <=> dCTP. ATP + dCDP <=> ADP + dCTP (R02326, EC 2.7.4.6). Catalysed by nucleoside-diphosphate kinase: DFR87_07120.
7. New starting compound: UDP => dUDP. dUDP + Thioredoxin disulfide + H2O <=> Thioredoxin + UDP (R02018, EC 1.17.4.1). Catalysed by ribonucleoside-diphosphate reductase alpha chain: DFR87_10080; ribonucleoside-diphosphate reductase beta chain: DFR87_12040.
8. dUDP <=> dUTP. ATP + dUDP <=> ADP + dUTP (R02331, EC 2.7.4.6). Catalysed by nucleoside-diphosphate kinase: DFR87_07120.

Pyrimidine deoxyribonucleotide biosynthesis, UDP => dTTP (module M00938, partly present)
1. UDP => dUDP. Reaction R02018 (DFR87_10080, DFR87_12040), as in step 7 of module M00053.
2. dUDP <=> dUTP. Reaction R02331 (DFR87_07120), as in step 8 of module M00053.
3. dUTP => dUMP. Reaction R02100. No gene is listed for this step.
4. dUMP => dTMP. 5,10-Methylenetetrahydrofolate + dUMP + NADPH + H+ <=> Tetrahydrofolate + dTMP + NADP+ (R06613, EC 2.1.1.148). Catalysed by thymidylate synthase (FAD): thyX (DFR87_09055).
5. dTMP => dTDP. ATP + dTMP <=> ADP + dTDP (R02094, EC 2.7.4.9). Catalysed by dTMP kinase: DFR87_00885, tmk (DFR87_00890), tmk (DFR87_08305).
6. dTDP <=> dTTP. ATP + dTDP <=> ADP + dTTP (R02093, EC 2.7.4.6). Catalysed by nucleoside-diphosphate kinase: DFR87_07120.

Further reactions
* Uracil => UMP. UMP + Diphosphate <=> Uracil + 5-Phospho-alpha-D-ribose 1-diphosphate (R00966, EC 2.4.2.9). Catalysed by uracil phosphoribosyltransferase: DFR87_07105.
* dUMP => dUDP. ATP + dUMP <=> ADP + dUDP (R02098, EC 2.7.4.9). Catalysed by dTMP kinase: DFR87_00885, tmk.
* CMP <=> CDP. ATP + CMP <=> ADP + CDP (R00512, EC 2.7.4.25). Catalysed by CMP/dCMP kinase: DFR87_06380.
* dCMP <=> dCDP. ATP + dCMP <=> ADP + dCDP (R01665, EC 2.7.4.25). Catalysed by CMP/dCMP kinase: DFR87_06380.
* 2'-Deoxy-5-hydroxymethylcytidine-5'-diphosphate => 2'-Deoxy-5-hydroxymethylcytidine-5'-triphosphate. 2'-Deoxy-5-hydroxymethylcytidine-5'-diphosphate + ATP <=> 2'-Deoxy-5-hydroxymethylcytidine-5'-triphosphate + ADP (R00139, EC 2.7.4.6). Catalysed by nucleoside-diphosphate kinase: DFR87_07120.
* Deoxycytidine => Deoxyuridine. Deoxycytidine + H2O <=> Deoxyuridine + Ammonia (R02485, EC 3.5.4.5). Catalysed by cytidine deaminase: cdd (DFR87_07100).
* dCTP => dUTP. dCTP + H2O <=> dUTP + Ammonia (R02325, EC 3.5.4.13). Catalysed by dCTP deaminase: DFR87_06055, DFR87_11640.
* Cytidine => Uridine. Cytidine + H2O <=> Uridine + Ammonia (R01878, EC 3.5.4.5). Catalysed by cytidine deaminase: cdd.

Modules complete in this genome
* De novo pyrimidine biosynthesis, glutamine (+ PRPP) => UMP (M00051)
* Pyrimidine ribonucleotide biosynthesis, UMP => UDP/UTP,CDP/CTP (M00052)
* Deoxyribonucleotide biosynthesis, ADP/GDP/CDP/UDP => dATP/dGTP/dCTP/dUTP (M00053)
